Oxidative phosphorylation - Lacticaseibacillus pabuli
KEGG pathway lpab00190
Organism: Lacticaseibacillus pabuli (Prokaryotes > Bacteria > Bacilli > Lacticaseibacillus)
Projected from a reference pathway through KEGG orthologs, so not all of it need apply to this organism.
Only part of this genome's gene assignments is listed here.
Class: Metabolism > Energy metabolism

## Genes
  atpB (PQ472_07490): F-type H+-transporting ATPase subunit a [K02108]
  atpF (PQ472_07480): F-type H+-transporting ATPase subunit b [K02109]
  atpE (PQ472_07485): F-type H+-transporting ATPase subunit c [K02110]
  atpA (PQ472_07470): F-type H+/Na+-transporting ATPase subunit alpha [K02111; EC 7.1.2.2, 7.2.2.1]
  atpD (PQ472_07460): F-type H+/Na+-transporting ATPase subunit beta [K02112; EC 7.1.2.2, 7.2.2.1]
  atpH (PQ472_07475): F-type H+-transporting ATPase subunit delta [K02113]
  PQ472_07465: F0F1 ATP synthase subunit gamma [K02115]

## Modules complete in this genome
  F-type ATPase, prokaryotes and chloroplasts (M00157)
